Pathway: Sesquiterpenoid and triterpenoid biosynthesis - Stackebrandtia nassauensis
KEGG pathway sna00909
Organism: Stackebrandtia nassauensis (Prokaryotes > Bacteria > Actinomycetota > Stackebrandtia)
Genes are placed on KEGG's reference pathway by orthology. The organism may not use every step.
Class: Metabolism > Metabolism of terpenoids and polyketides

Sesquiterpenoids (C15 terpenoids) are a group of terpenoids consisting of three isoprene units. They are derive from farnesyl diphosphate (FPP) and can be cyclized to produce various skeletal structures. Sesquiterpenoid biosynthesis begins with the loss of diphosphate from FPP under the action of sesquiterpene synthesis enzymes, generating an allylic cation that is highly susceptible to intramolecular attacks. Cyclization of the farnesyl cation may take place onto either of the remaining double bonds with the result that 6-, 10-, or 11-membered rings may be formed. Many sesquiterpenoids have been isolated from plants, fungi, marine organisms, and Streptomyces species. This map shows a few examples of acyclic and cyclic sesquiterpenoids.

Reactions
trans,trans-Farnesyl diphosphate => (1E,4S,5E,7R)-Germacra-1(10),5-dien-11-ol. trans,trans-Farnesyl diphosphate + H2O <=> (1E,4S,5E,7R)-Germacra-1(10),5-dien-11-ol + Diphosphate (R07647, EC 4.2.3.22). Catalysed by germacradienol/geosmin synthase: Snas_1127.
(1E,4S,5E,7R)-Germacra-1(10),5-dien-11-ol => Geosmin. (1E,4S,5E,7R)-Germacra-1(10),5-dien-11-ol + H2O <=> Geosmin + Acetone (R09487, EC 4.1.99.16). Catalysed by germacradienol/geosmin synthase: Snas_1127.
trans,trans-Farnesyl diphosphate => (-)-Germacrene D. trans,trans-Farnesyl diphosphate <=> (-)-Germacrene D + Diphosphate (R07648, EC 4.2.3.75). Catalysed by germacradienol/geosmin synthase: Snas_1127.
